# Glycolysis / Gluconeogenesis - Ricinus communis (castor bean)
KEGG pathway rcu00010
Organism: Ricinus communis (castor bean) (Eukaryotes > Plants > Eudicots > Spurge family)
Projected from a reference pathway through KEGG orthologs, so not all of it need apply to this organism.
Class: Metabolism > Carbohydrate metabolism

Glycolysis is the process of converting glucose into pyruvate and generating small amounts of ATP (energy) and NADH (reducing power). It is a central pathway that produces important precursor metabolites: six-carbon compounds of glucose-6P and fructose-6P and three-carbon compounds of glycerone-P, glyceraldehyde-3P, glycerate-3P, phosphoenolpyruvate, and pyruvate. Acetyl-CoA, another important precursor metabolite, is produced by oxidative decarboxylation of pyruvate. When the enzyme genes of this pathway are examined in completely sequenced genomes, the reaction steps of three-carbon compounds from glycerone-P to pyruvate form a conserved core module, which is found in almost all organisms and which sometimes contains operon structures in bacterial genomes. Gluconeogenesis is a synthesis pathway of glucose from noncarbohydrate precursors. It is essentially a reversal of glycolysis with minor variations of alternative paths.

## Glycolysis (Embden-Meyerhof pathway), glucose => pyruvate (module M00001, complete in this genome)
Step 1: alpha-D-Glucose => alpha-D-Glucose 6-phosphate. ATP + alpha-D-Glucose <=> ADP + alpha-D-Glucose 6-phosphate (R01786, EC 2.7.1.1). Catalysed by hexokinase: 8265150, 8274337, 8274653, 8273773, 8288728.
Step 2: alpha-D-Glucose 6-phosphate <=> D-Fructose 6-phosphate (R13199, EC 5.3.1.9). Catalysed by glucose-6-phosphate isomerase: 8268392, 8288913.
Step 3: D-Fructose 6-phosphate => D-Fructose 1,6-bisphosphate. ATP + D-Fructose 6-phosphate <=> ADP + D-Fructose 1,6-bisphosphate (R00756, EC 2.7.1.11). Catalysed by 6-phosphofructokinase 1: 8289657, 8273761, 8275648, 8267060, 8265118, 8264763.
Step 4: D-Fructose 1,6-bisphosphate <=> Glycerone phosphate + D-Glyceraldehyde 3-phosphate (R01068, EC 4.1.2.13). Catalysed by fructose-bisphosphate aldolase, class I: 8284370, 8262265, 8286656, 8276104, 8288389, 8275109.
Step 5: Glycerone phosphate <=> D-Glyceraldehyde 3-phosphate. D-Glyceraldehyde 3-phosphate <=> Glycerone phosphate (R01015, EC 5.3.1.1). Catalysed by triosephosphate isomerase (TIM): 8261657, 8285143, 8286589.
Step 6: D-Glyceraldehyde 3-phosphate <=> 3-Phospho-D-glyceroyl phosphate. D-Glyceraldehyde 3-phosphate + Orthophosphate + NAD+ <=> 3-Phospho-D-glyceroyl phosphate + NADH + H+ (R01061, EC 1.2.1.12). Catalysed by glyceraldehyde 3-phosphate dehydrogenase (phosphorylating): 8266350, 8259969, 8272110, 8261567.
Step 7: 3-Phospho-D-glyceroyl phosphate <=> 3-Phospho-D-glycerate. ATP + 3-Phospho-D-glycerate <=> ADP + 3-Phospho-D-glyceroyl phosphate (R01512, EC 2.7.2.3). Catalysed by phosphoglycerate kinase: 8259993, 8259994, 8284499.
Step 8: 3-Phospho-D-glycerate <=> 2-Phospho-D-glycerate. 2-Phospho-D-glycerate <=> 3-Phospho-D-glycerate (R01518, EC 5.4.2.11, 5.4.2.12). Catalysed by 2,3-bisphosphoglycerate-dependent phosphoglycerate mutase: 8263037; 2,3-bisphosphoglycerate-independent phosphoglycerate mutase: 8283033; 2,3-bisphosphoglycerate-dependent phosphoglycerate mutase: 8267232.
Step 9: 2-Phospho-D-glycerate <=> Phosphoenolpyruvate. 2-Phospho-D-glycerate <=> Phosphoenolpyruvate + H2O (R00658, EC 4.2.1.11). Catalysed by enolase 1/2/3: 8266032, 8264565, 8288376, 8279785.
Step 10: Phosphoenolpyruvate => Pyruvate. ATP + Pyruvate <=> ADP + Phosphoenolpyruvate (R00200, EC 2.7.1.40). Catalysed by pyruvate kinase: 8277060, 8274371, 8268911, 8280200, 8268912, 8282154, 8263597, 8260756, 8276535, 8260411, 8274900, 8284630.

## Gluconeogenesis, oxaloacetate => fructose-6P (module M00003, complete in this genome)
Step 1: Oxaloacetate => Phosphoenolpyruvate. ATP + Oxaloacetate <=> ADP + Phosphoenolpyruvate + CO2 (R00341, EC 4.1.1.49). Catalysed by phosphoenolpyruvate carboxykinase (ATP): 8288066, 8288718, 8288715.
Step 2: Phosphoenolpyruvate <=> 2-Phospho-D-glycerate. Reaction R00658 (8266032, 8264565, 8288376, 8279785), as in step 9 of module M00001.
Step 3: 2-Phospho-D-glycerate <=> 3-Phospho-D-glycerate. Reaction R01518 (8263037, 8283033, 8267232), as in step 8 of module M00001.
Step 4: 3-Phospho-D-glycerate <=> 3-Phospho-D-glyceroyl phosphate. Reaction R01512 (8259993, 8259994, 8284499), as in step 7 of module M00001.
Step 5: 3-Phospho-D-glyceroyl phosphate <=> D-Glyceraldehyde 3-phosphate. Reaction R01061 (8266350, 8259969, 8272110, 8261567), as in step 6 of module M00001.
Step 6: D-Glyceraldehyde 3-phosphate <=> Glycerone phosphate. Reaction R01015 (8261657, 8285143, 8286589), as in step 5 of module M00001.
Step 7: Glycerone phosphate + D-Glyceraldehyde 3-phosphate <=> D-Fructose 1,6-bisphosphate. Reaction R01068 (8284370, 8262265, 8286656, 8276104, 8288389, 8275109), as in step 4 of module M00001.
Step 8: D-Fructose 1,6-bisphosphate => D-Fructose 6-phosphate. D-Fructose 1,6-bisphosphate + H2O <=> D-Fructose 6-phosphate + Orthophosphate (R00762, EC 3.1.3.11). Catalysed by fructose-1,6-bisphosphatase I: 8279069, 8262317, 8273463.

## Pyruvate oxidation, pyruvate => acetyl-CoA (module M00307, complete in this genome)
Step 1: Pyruvate + Thiamin diphosphate => 2-(alpha-Hydroxyethyl)thiamine diphosphate. Pyruvate + Thiamin diphosphate <=> 2-(alpha-Hydroxyethyl)thiamine diphosphate + CO2 (R00014, EC 1.2.4.1, 4.1.1.1). Catalysed by pyruvate dehydrogenase E1 component subunit alpha: 8265173, 8270364; pyruvate dehydrogenase E1 component subunit beta: 8275015, 8264092; pyruvate decarboxylase: 8283141, 8259205, 8284421.
Step 2: 2-(alpha-Hydroxyethyl)thiamine diphosphate + Enzyme N6-(lipoyl)lysine <=> [Dihydrolipoyllysine-residue acetyltransferase] S-acetyldihydrolipoyllysine + Thiamin diphosphate (R03270, EC 1.2.4.1). Catalysed by pyruvate dehydrogenase E1 component subunit alpha: 8265173, 8270364; pyruvate dehydrogenase E1 component subunit beta: 8275015, 8264092.
Step 3: [Dihydrolipoyllysine-residue acetyltransferase] S-acetyldihydrolipoyllysine <=> Acetyl-CoA + Enzyme N6-(dihydrolipoyl)lysine. Acetyl-CoA + Enzyme N6-(dihydrolipoyl)lysine <=> CoA + [Dihydrolipoyllysine-residue acetyltransferase] S-acetyldihydrolipoyllysine (R02569, EC 2.3.1.12). Catalysed by pyruvate dehydrogenase E2 component (dihydrolipoyllysine-residue acetyltransferase): 8284695, 8269690, 8262738, 8279006.
Alternative to steps 1-3: Pyruvate => Acetyl-CoA. Pyruvate + CoA + NAD+ <=> Acetyl-CoA + CO2 + NADH + H+ (R00209, EC 1.2.1.104). Catalysed by pyruvate dehydrogenase E1 component subunit alpha: 8265173, 8270364; pyruvate dehydrogenase E1 component subunit beta: 8275015, 8264092; dihydrolipoyl dehydrogenase: 8258791, 8261311; pyruvate dehydrogenase E2 component (dihydrolipoyllysine-residue acetyltransferase): 8284695, 8269690, 8262738, 8279006.
Step 4: Enzyme N6-(dihydrolipoyl)lysine <=> Enzyme N6-(lipoyl)lysine. Enzyme N6-(dihydrolipoyl)lysine + NAD+ <=> Enzyme N6-(lipoyl)lysine + NADH + H+ (R07618, EC 1.8.1.4). Catalysed by dihydrolipoyl dehydrogenase: 8258791, 8261311.

## Further reactions
alpha-D-Glucose <=> beta-D-Glucose (R01602, EC 5.1.3.3). Catalysed by aldose 1-epimerase: 8277387, 8276041, 8276042, 8268117, 8283116.
beta-D-Glucose => beta-D-Glucose 6-phosphate. ATP + beta-D-Glucose <=> ADP + beta-D-Glucose 6-phosphate (R01600, EC 2.7.1.1). Catalysed by hexokinase: 8265150, 8274337, 8274653, 8273773, 8288728.
alpha-D-Glucose 6-phosphate <=> beta-D-Glucose 6-phosphate (R02739, EC 5.1.3.15, 5.3.1.9). Catalysed by glucose-6-phosphate 1-epimerase: 8286721, 8287725, 8279089, 8279087, 8273388, 8280295, 8269030; glucose-6-phosphate isomerase: 8268392, 8288913.
alpha-D-Glucose 6-phosphate <=> beta-D-Fructose 6-phosphate (R02740, EC 5.3.1.9). Catalysed by glucose-6-phosphate isomerase: 8268392, 8288913.
D-Fructose 6-phosphate <=> D-Fructose 1,6-bisphosphate. Diphosphate + D-Fructose 6-phosphate <=> Orthophosphate + D-Fructose 1,6-bisphosphate (R00764, EC 2.7.1.90). Catalysed by diphosphate-dependent phosphofructokinase: 8277964, 8273674.
D-Glyceraldehyde 3-phosphate => 3-Phospho-D-glycerate. D-Glyceraldehyde 3-phosphate + NADP+ + H2O <=> 3-Phospho-D-glycerate + NADPH + H+ (R01058, EC 1.2.1.9). Catalysed by glyceraldehyde-3-phosphate dehydrogenase (NADP+): 8274195.
2,3-Bisphospho-D-glycerate => 2-Phospho-D-glycerate. 2,3-Bisphospho-D-glycerate + H2O <=> 2-Phospho-D-glycerate + Orthophosphate (R09532, EC 3.1.3.80). Catalysed by multiple inositol-polyphosphate phosphatase / 2,3-bisphosphoglycerate 3-phosphatase: 8272082.
Pyruvate <=> Phosphoenolpyruvate. ATP + Pyruvate + Orthophosphate <=> AMP + Phosphoenolpyruvate + Diphosphate (R00206, EC 2.7.9.1). Catalysed by pyruvate, orthophosphate dikinase: 8261516.
Acetate => Acetyl-CoA. ATP + Acetate + CoA <=> AMP + Diphosphate + Acetyl-CoA (R00235, EC 6.2.1.1). Catalysed by acetyl-CoA synthetase: 8273050; acetate/butyrate---CoA ligase: 8258786, 8258785.
2-(alpha-Hydroxyethyl)thiamine diphosphate => Acetaldehyde. Acetaldehyde + Thiamin diphosphate <=> 2-(alpha-Hydroxyethyl)thiamine diphosphate (R00755, EC 4.1.1.1). Catalysed by pyruvate decarboxylase: 8283141, 8259205, 8284421.
Acetaldehyde <=> Acetate. Acetaldehyde + NAD+ + H2O <=> Acetate + NADH + H+ (R00710, EC 1.2.1.3). Catalysed by aldehyde dehydrogenase (NAD+): 8289031, 8282865, 107262387, 8277775, 8282568; aldehyde dehydrogenase family 7 member A1: 8259358.
(S)-Lactate <=> Pyruvate. (S)-Lactate + NAD+ <=> Pyruvate + NADH + H+ (R00703, EC 1.1.1.27). Catalysed by L-lactate dehydrogenase: 8276936, 8276935.
Ethanol <=> Acetaldehyde. Ethanol + NADP+ <=> Acetaldehyde + NADPH + H+ (R00746, EC 1.1.1.2). Catalysed by alcohol dehydrogenase (NADP+): 8283893, 8275345, 8283889, 8283892.
Ethanol <=> Acetaldehyde. Ethanol + NAD+ <=> Acetaldehyde + NADH + H+ (R00754, EC 1.1.1.1). Catalysed by alcohol dehydrogenase: 8288858, 8262224; S-(hydroxymethyl)glutathione dehydrogenase / alcohol dehydrogenase: 8276130, 8267871; alcohol dehydrogenase class-P: 8277844, 8277848.
D-Glucose 1-phosphate <=> alpha-D-Glucose 6-phosphate (R00959, EC 5.4.2.2). Catalysed by phosphoglucomutase: 8258327, 8279627.

## Modules complete in this genome
Glycolysis, core module involving three-carbon compounds (M00002)
Gluconeogenesis, oxaloacetate => fructose-6P (M00003)
Glycolysis (Embden-Meyerhof pathway), glucose => pyruvate (M00001)
Pyruvate oxidation, pyruvate => acetyl-CoA (M00307)
